Dimethylallyl diphosphate biosynthesis in Lyngbya aestuarii BL J

Class: Isoprenoid biosynthesis. Proteins placed by automatic annotation (unreviewed entries).

Sub-pathway: dimethylallyl diphosphate from (2E)-4-hydroxy-3-methylbutenyl diphosphate
Step 1 of 1: 4-hydroxy-3-methylbut-2-enyl diphosphate reductase (EC 1.17.7.4). Genes: ispH (M595_5008, U7QB02)
  isopentenyl diphosphate + 2 oxidized [2Fe-2S]-[ferredoxin] + H2O = (2E)-4-hydroxy-3-methylbut-2-enyl diphosphate + 2 reduced [2Fe-2S]-[ferredoxin] + 2 H(+) [RHEA:24488]
  dimethylallyl diphosphate + 2 oxidized [2Fe-2S]-[ferredoxin] + H2O = (2E)-4-hydroxy-3-methylbut-2-enyl diphosphate + 2 reduced [2Fe-2S]-[ferredoxin] + 2 H(+) [RHEA:24825]
